Pathway: O-Antigen repeat unit biosynthesis - Halalkalibacter krulwichiae
KEGG pathway bkw00542
Organism: Halalkalibacter krulwichiae (Prokaryotes > Bacteria > Bacilli > Halalkalibacter)
Genes are placed on KEGG's reference pathway by orthology. The organism may not use every step.
Class: Metabolism > Glycan biosynthesis and metabolism

## Genes
- tagO (BkAM31D_21405): putative undecaprenyl-phosphate N-acetylglucosaminyl 1-phosphate transferase [K02851; EC 2.7.8.33, 2.7.8.35]
